Lanosterol biosynthesis in Ascosphaera apis ARSEF 7405

Class: Terpene metabolism. Proteins placed by automatic annotation (unreviewed entries).

Sub-pathway: lanosterol from farnesyl diphosphate
Step 1 of 3: squalene synthase (EC 2.5.1.21). Genes: AAP_05522 (A0A167VJB7)
  2 (2E,6E)-farnesyl diphosphate + NADPH + H(+) = squalene + 2 diphosphate + NADP(+) [RHEA:32295]
  2 (2E,6E)-farnesyl diphosphate + NADH + H(+) = squalene + 2 diphosphate + NAD(+) [RHEA:32299]
Step 2 of 3: squalene monooxygenase (EC 1.14.14.17). Genes: AAP_06106 (A0A167V1S1)
  squalene + reduced [NADPH--hemoprotein reductase] + O2 = (S)-2,3-epoxysqualene + oxidized [NADPH--hemoprotein reductase] + H2O + H(+) [RHEA:25282]
